UDP-N-acetyl-alpha-D-glucosamine biosynthesis in Marinospirillum alkaliphilum DSM 21637

Class: Nucleotide-sugar biosynthesis. Proteins placed by automatic annotation (unreviewed entries).

Sub-pathway: UDP-N-acetyl-alpha-D-glucosamine from N-acetyl-alpha-D-glucosamine 1-phosphate
Step 1 of 1: UDP-N-acetylglucosamine diphosphorylase (EC 2.7.7.23); glucosamine-1-phosphate N-acetyltransferase (EC 2.3.1.157). Genes: glmU (SAMN02745752_01542, A0A1K1WSB5)
  N-acetyl-alpha-D-glucosamine 1-phosphate + UTP + H(+) = UDP-N-acetyl-alpha-D-glucosamine + diphosphate [RHEA:13509]
  alpha-D-glucosamine 1-phosphate + acetyl-CoA = N-acetyl-alpha-D-glucosamine 1-phosphate + CoA + H(+) [RHEA:13725]
